# Secondary Metabolites: Methylerythritol Phosphate and Polyisoprenoid Biosynthesis (PW466212)

Organism: Tatumella ptyseos ATCC 33301
Category: Metabolic
Propagated by homology from PW000958

## Summary
The biosynthesis of isoprenoids starts with a D-glyceraldehyde 3-phosphate interacting with a hydrogen ion through a 1-deoxyxylulose-5-phosphate synthase resulting in a carbon dioxide and 1-Deoxy-D-xylulose. The latter compound then interacts with a hydrogen ion through a NADPH driven 1-deoxy-D-xylulose 5-phosphate reductoisomerase resulting in a NADP and a 2-C-methyl-D-erythritol 4-phosphate. The latter compound then interacts with a cytidine triphosphate and a hydrogen ion through a 4-diphosphocytidyl-2C-methyl-D-erythritol synthase resulting in a pyrophosphate and a 4-(cytidine 5'-diphospho)-2-C-methyl-D-erythritol. The latter compound is then phosphorylated through an ATP driven 4-diphosphocytidyl-2-C-methylerythritol kinase resulting in a release of an ADP, a hydrogen ion and a 2-phospho-4-(cytidine 5'-diphospho)-2-C-methyl-D-erythritol. The latter compound then interacts with a 2C-methyl-D-erythritol 2,4-cyclodiphosphate synthase resulting in the release of a 2-C-methyl-D-erythritol-2,4-cyclodiphosphate resulting in the release of a cytidine monophosphate and 2-C-methyl-D-erythritol-2,4-cyclodiphosphate. The latter compound then interacts with a reduced flavodoxin through a 1-hydroxy-2-methyl-2-(E)-butenyl 4-diphosphate synthase resulting in the release of a water molecule, a hydrogen ion, an oxidized flavodoxin and a 1-hydroxy-2-methyl-2-(E)-butenyl 4-diphosphate. The compound 1-hydroxy-2-methyl-2-(E)-butenyl 4-diphosphate can interact with an NADPH,a hydrogen ion through a 1-hydroxy-2-methyl-2-(E)-butenyl 4-diphosphate reductase resulting in a NADP, a water molecule and either a Dimethylallylpyrophosphate or a Isopentenyl pyrophosphate. These two last compounds can be are isomers that can be produced through a isopentenyl diphosphate isomerase. Dimethylallylpyrophosphate interacts with the isopentenyl pyrophosphate through a geranyl diphosphate synthase / farnesyl diphosphate synthase resulting in a pyrophosphate and a geranyl--PP. The latter compound interacts with a Isopentenyl pyrophosphate through a geranyl diphosphate synthase / farnesyl diphosphate synthase resulting in the release of a pyrophosphate and a farnesyl pyrophosphate. The latter compound interacts with isopentenyl pyrophosphate either through a undecaprenyl diphosphate synthase resulting in a release of a pyrophosphate and a di-trans,octa-cis-undecaprenyl diphosphate or through a octaprenyl diphosphate synthase resulting in a pyrophosphate and an octaprenyl diphosphate

## Proteins
Transketolase; 2-C-methyl-D-erythritol 4-phosphate cytidylyltransferase; 4-diphosphocytidyl-2-C-methyl-D-erythritol kinase; 2-C-methyl-D-erythritol 2,4-cyclodiphosphate synthase; Membrane protein; Isopentenyl-diphosphate Delta-isomerase; Polyprenyl synthetase; Ditrans,polycis-undecaprenyl-diphosphate synthase ((2E,6E)-farnesyl-diphosphate specific); Pyruvate dehydrogenase

## Genes in the diagram
tkt, engA, ispD, ispE, ispF, GTPT_0130, GTPT_0822, idi, ispA, uppS

## Compounds and other labels in the diagram
1-Deoxy-D-xylulose 5-phosphate; 1-hydroxy-2-methyl-2-(E)-butenyl 4-diphosphate;  2-C-Methyl-D-erythritol-2,4-cyclodiphosphate; 2-C-methyl-D-erythritol 2,4-cyclodiphosphate synthase; 2-C-methyl-D-erythritol 4-phosphate; 2-C-methyl-D-erythritol 4-phosphate cytidylyltransferase; 2-phospho-4-(cytidine 5'-diphospho)-2-C-methyl-D-erythritol; 4-(cytidine 5'-diphospho)-2-C-methyl-D-erythritol; 4Fe-4S; Adenosine diphosphate; Adenosine triphosphate; an oxidized flavodoxin; Antigen; a reduced flavodoxin; Carbon dioxide; Cobalt; Cytidine monophosphate; Cytidine triphosphate; D-Glyceraldehyde 3-phosphate; di-trans,octa-cis-undecaprenyl diphosphate; Dimethylallylpyrophosphate; FAD; Farnesyl pyrophosphate; Geranyl-PP; Hydrogen Ion; Isopentenyl pyrophosphate; Magnesium; Manganese; NADH; NADP; NADPH; Octaprenyl diphosphate; Pyrophosphate; Water; Zinc (II) ion